# Chloroalkane and chloroalkene degradation - Desulforamulus reducens
KEGG pathway drm00625
Organism: Desulforamulus reducens (Prokaryotes > Bacteria > Clostridia > Desulforamulus)
Derived from the reference map by orthology, which does not show that the pathway is active here.
Class: Metabolism > Xenobiotics biodegradation and metabolism

## Reactions
- trans-3-Chloro-2-propene-1-ol => trans-3-Chloroallyl aldehyde. trans-3-Chloro-2-propene-1-ol + NAD+ <=> trans-3-Chloroallyl aldehyde + NADH + H+ (R05233, EC 1.1.1.1). Catalysed by acetaldehyde dehydrogenase / alcohol dehydrogenase: Dred_1495; alcohol dehydrogenase: Dred_2277.
- cis-3-Chloro-2-propene-1-ol => cis-3-Chloroallyl aldehyde. cis-3-Chloro-2-propene-1-ol + NAD+ <=> cis-3-Chloroallyl aldehyde + NADH + H+ (R05234, EC 1.1.1.1). Catalysed by acetaldehyde dehydrogenase / alcohol dehydrogenase: Dred_1495; alcohol dehydrogenase: Dred_2277.
- Acetylene => Ethylene. Acetylene + Reduced ferredoxin + 2 H+ + ATP + H2O <=> Ethylene + Oxidized ferredoxin + ADP + Orthophosphate (R05496, EC 1.18.6.1). Catalysed by nitrogenase molybdenum-iron protein alpha chain: Dred_2818; nitrogenase iron protein NifH: Dred_2821; nitrogenase molybdenum-iron protein beta chain: Dred_2817.
